RNA biosynthesis > transcriptional regulation > Homeobox  transcription factor superfamily > transcription factor (LD)
Spirodela polyrhiza, MapMan bin assignment (MapMan store resource 545)

Identifier: 15.5.3.9
Parent bin: RNA biosynthesis > transcriptional regulation > Homeobox  transcription factor superfamily

Genes assigned to this bin (1):
- spipo3g0038700
